A KEGG organism pathway
Organism: Komagataeibacter nataicola (Prokaryotes > Bacteria > Alphaproteobacteria > Komagataeibacter)
The steps and any description are KEGG's general ones. This genome's genes are matched to them by orthology.

## Reaction sequence 1
1. D-Glucose 1-phosphate => dTDP-glucose. dTTP + D-Glucose 1-phosphate <=> Diphosphate + dTDP-glucose (R02328, EC 2.7.7.24). Catalysed by glucose-1-phosphate thymidylyltransferase: B0W47_14490.
2. dTDP-glucose => dTDP-4-oxo-6-deoxy-D-glucose. dTDP-glucose <=> dTDP-4-oxo-6-deoxy-D-glucose + H2O (R06513, EC 4.2.1.46). Catalysed by dTDP-glucose 4,6-dehydratase: B0W47_14485.
3. dTDP-4-oxo-6-deoxy-D-glucose <=> dTDP-4-dehydro-beta-L-rhamnose (R06514, EC 5.1.3.13). Catalysed by dTDP-4-dehydrorhamnose 3,5-epimerase: B0W47_09190, B0W47_14395.
4. dTDP-4-dehydro-beta-L-rhamnose => dTDP-L-rhamnose. dTDP-L-rhamnose + NADP+ <=> dTDP-4-dehydro-beta-L-rhamnose + NADPH + H+ (R02777, EC 1.1.1.133). Catalysed by dTDP-4-dehydrorhamnose reductase: B0W47_14390.

## Compounds on the reference map, across all species
D-Glucose 1-phosphate; dTDP-4-dehydro-beta-L-rhamnose; dTDP-glucose; dTDP-6-deoxy-beta-L-talose; dTDP-L-rhamnose; dTDP-4-amino-4,6-dideoxy-D-glucose; dTDP-D-glucuronate; dTDP-3,4-dioxo-2,6-dideoxy-D-glucose; dTDP-D-fucose; dTDP-4-dimethylamino-4,6-dideoxy-5-C-methyl-D-allose; dTDP-4-oxo-5-C-methyl-L-rhamnose; dTDP-4-amino-4,6-dideoxy-5-C-methyl-D-allose; dTDP-4-oxo-6-deoxy-D-glucose; dTDP-3-oxo-6-deoxy-D-glucose; dTDP-3-oxo-4,6-dideoxy-D-glucose; dTDP-3-amino-3,4,6-trideoxy-D-glucose; dTDP-D-desosamine; dTDP-6-deoxy-D-allose; dTDP-3-methyl-4-oxo-2,6-dideoxy-L-allose; dTDP-L-mycarose; Maltol; dTDP-L-megosamine; dTDP-L-olivose; dTDP-L-oleandrose; dTDP-4-oxo-2,6-dideoxy-D-glucose; dTDP-3-amino-3,6-dideoxy-D-glucose; dTDP-4-oxo-6-deoxy-D-allose; dTDP-4-oxo-2,6-dideoxy-L-mannose; dTDP-4-oxo-2,6-dideoxy-D-allose; dTDP-D-mycaminose; dTDP-3-amino-2,3,6-trideoxy-4-keto-D-glucose; dTDP-5-dimethyl-L-lyxose; dTDP-3-oxo-2,6-dideoxy-D-glucose; dTDP-2,6-dideoxy-D-kanosamine; dTDP-D-angolosamine; dTDP-4-oxo-2,3,6-trideoxy-D-glucose; dTDP-4-amino-2,3,4,6-tetradeoxy-D-glucose; dTDP-D-forosamine; dTDP-3-methyl-4-oxo-2,6-dideoxy-D-glucose; dTDP-3-amino-3,6-dideoxy-alpha-D-galactopyranose; dTDP-3-dimethylamino-3,6-dideoxy-alpha-D-galactopyranose; dTDP-3-dehydro-6-deoxy-alpha-D-galactopyranose; dTDP-3-acetamido-3,6-dideoxy-alpha-D-galactopyranose; dTDP-alpha-D-fucofuranose; dTDP-3-O-methyl-4-oxo-2,6-dideoxy-L-mannose; dTDP-3-N,N-dimethylamino-2,3,6-trideoxy-4-keto-D-glucose; dTDP-3-N,N-dimethylamino-4-oxo-2,3,6-trideoxy-L-allose; dTDP-4-hydroxyamino-4,6-dideoxy-alpha-D-glucose; dTDP-4-deoxy-4-thio-alpha-D-digitoxose; dTDP-3-O-methyl-beta-L-rhamnose; dTDP-4-oxo-alpha-D-xylose; dTDP-4-oxo-2-deoxy-alpha-D-pentos-2-ene; dTDP-4-oxo-2-deoxy-beta-L-xylose; dTDP-4-amino-2,4-dideoxy-beta-L-xylose; dTDP-4-methylamino-2,4-dideoxy-beta-L-xylose; dTDP-4-ethylamino-3-O-methyl-2,4-dideoxy-L-threo-pentopyranose; dTDP-3-methyl-4-oxo-alpha-D-ribopyranose; dTDP-madurosamine

Name of this pathway: Polyketide sugar unit biosynthesis - Komagataeibacter nataicola
KEGG pathway kna00523
Class: Metabolism > Metabolism of terpenoids and polyketides

## Modules complete in this genome
  dTDP-L-Rha biosynthesis, Glc-1P => dTDP-L-Rha (M00793)

## Related pathways
  Novobiocin biosynthesis; Amino sugar and nucleotide sugar metabolism; Streptomycin biosynthesis
